Coenzyme A biosynthesis in Vagococcus martis

Class: Cofactor biosynthesis. Proteins placed by automatic annotation (unreviewed entries).

Sub-pathway: CoA from (R)-pantothenate
Step 1 of 5: pantothenate kinase (EC 2.7.1.33). Genes: coaA (BW731_07675, A0A1V4DHN8)
  (R)-pantothenate + ATP = (R)-4'-phosphopantothenate + ADP + H(+) [RHEA:16373]
Step 4 of 5: pantetheine-phosphate adenylyltransferase (EC 2.7.7.3). Genes: coaD (BW731_02010, A0A1V4DET8)
  (R)-4'-phosphopantetheine + ATP + H(+) = 3'-dephospho-CoA + diphosphate [RHEA:19801]
Step 5 of 5: dephospho-CoA kinase (EC 2.7.1.24). Genes: coaE (BW731_11575, A0A1V4DKI6)
  3'-dephospho-CoA + ATP = ADP + CoA + H(+) [RHEA:18245]
